Organism: Solanum lycopersicum
Source: MapMan bin assignment (PLAZA 5.0)

Genes assigned to this bin (1):
- LOC101260798 (nuclear pore complex protein NUP205)

MapMan bin: Protein translocation > nucleus > nucleocytoplasmic transport > nuclear pore complex (NPC) > inner ring > scaffold nucleoporin (NUP205)
Identifier: 23.5.1.1.2.1
Parent bin: Protein translocation > nucleus > nucleocytoplasmic transport > nuclear pore complex (NPC) > inner ring
